LOC107427959 targets
Ziziphus jujuba, PlantRegMap

Product: B3 domain-containing transcription factor FUS3
Method: promoter scan with the factor's binding motif, no further support

Genes with the motif in their promoter (675):
LOC107415785, LOC107426359, LOC107414150, LOC107427414, LOC107407979, LOC107421471, LOC107417836, LOC107404854, LOC107406216, LOC107414447, LOC107406670, LOC107424969, LOC107425730, LOC107403416, LOC107406869, LOC107407173, LOC107423119, LOC107432502, LOC107408104, LOC107431265, LOC107432634, LOC107434123, LOC107434216, LOC107428730, LOC107418271,
LOC107415601, LOC107426440, LOC107412033, LOC107423551, LOC107411351, LOC107416916, LOC107427358, LOC107424591, LOC107408677, LOC107409374, LOC107403560, LOC107414710, LOC107432742, LOC107428063, LOC107414828, LOC107424340, LOC107407792, LOC107432686, LOC107410648, LOC107423959, LOC107406436, LOC107427980, LOC107434118, LOC107412448, LOC107432654,
LOC107405269, LOC107403861, LOC107411405, LOC107415933, LOC107433760, LOC107419326, LOC107419200, LOC107429875, LOC107419967, LOC107428869, LOC107412321, LOC107425706, LOC107435117, LOC107403723, LOC107432543, LOC107414826, LOC107416355, LOC107427490, LOC107416237, LOC107415787, LOC107414578, LOC107426151, LOC107427220, LOC107403938, LOC107412327,
LOC107417207, LOC107415684, LOC107433295, LOC107427314, LOC107428863, LOC107431377, LOC107418992, LOC107413978, LOC107424325, LOC107407655, LOC107404849, LOC107424578, LOC107430066, LOC107418656, LOC107427942, LOC107411464, LOC107427799, LOC107433292, LOC107418860, LOC107431349, LOC107413633, LOC107413643, LOC107410738, LOC107408454, LOC107410280,
LOC107412472, LOC107413947, LOC107406006, LOC107409276, LOC107427488, LOC107428871, LOC107415803, LOC107423642, LOC107410642, LOC107413274, LOC107434687, LOC107430577, LOC107411706, LOC107404850, LOC107430745, LOC107433833, LOC107416442, LOC107431660, LOC107403979, LOC107417892, LOC107409874, LOC107409037, LOC107432381, LOC107423314, LOC107409316,
LOC107417868, LOC107422471, LOC107417289, LOC107404666, LOC107411719, LOC107407146, LOC107416213, LOC107414022, LOC107411943, TRNAA-UGC, LOC107428066, LOC107429372, LOC107415774, LOC107434533, LOC107418831, LOC107405717, LOC107412271, LOC107431862, LOC107417236, LOC107430952, LOC107415247, LOC107432575, LOC107434397, LOC107430772, LOC107423722,
LOC107408161, LOC107416710, LOC107403389, LOC107422605, LOC107414947, LOC107434071, LOC107418114, LOC107411823, LOC107412380, LOC107415544, LOC107417895, LOC107405502, LOC107403482, LOC107405231, LOC107427820, LOC107406950, LOC107414589, LOC107433600, LOC107412342, LOC107408806, LOC107435883, LOC107421937, LOC107416379, LOC107422580, LOC107422031,
LOC107414747, LOC107420360, LOC107412408, LOC107409942, LOC107426415, LOC107421412, LOC107423793, LOC107426559, LOC107418305, LOC107417239, LOC107417967, LOC107420044, LOC107413854, LOC107425670, LOC107409512, LOC107428852, LOC107420594, LOC107413404, LOC107431282, LOC107407598, LOC107418335, LOC107426184, LOC107426755, LOC107405689, LOC107404765,
LOC107433509, LOC107423328, LOC107419772, LOC107414743, LOC107435534, LOC107428960, LOC107433120, LOC107433085, LOC107403748, LOC107424628, LOC107414776, LOC107421517, LOC107414622, LOC107426708, LOC107423775, LOC107422262, LOC107417314, LOC107423002, LOC107427352, LOC107423232, LOC107423116, LOC107417187, LOC107427255, LOC107407843, LOC107406251,
LOC107428573, LOC107426764, LOC107413946, LOC107424228, LOC107414089, LOC107412291, LOC107411273, LOC107434728, LOC107417166, LOC107421599, LOC107417521, LOC107405537, LOC107433827, LOC107415651, LOC107414056, LOC107423805, LOC107403743, LOC107413362, LOC107419933, LOC107414405, LOC107412636, LOC107422796, LOC107405314, LOC107433497, LOC107413232,
LOC107405099, LOC107416825, LOC107425997, LOC107427653, LOC107412348, LOC107428860, LOC107404642, LOC107414623, LOC107425908, LOC107403602, LOC107404404, LOC107419507, LOC107435893, LOC107415913, LOC107426170, LOC107416156, LOC107435350, LOC107407032, LOC107427162, LOC107411504, LOC107423330, LOC107429352, LOC107416173, LOC107415223, LOC107412059,
LOC107410934, LOC107435652, LOC107418951, LOC107427302, LOC107432221, LOC107409368, LOC107434690, LOC107414005, LOC107426127, LOC107423059, LOC107421410, LOC107422351, LOC107413017, LOC107427869, LOC107414644, LOC107425995, LOC107417461, LOC107424598, LOC107412387, LOC107418498, LOC107412375, LOC107406469, LOC107414621, LOC107423361, LOC107410458,
LOC107414865, LOC107421583, LOC107425540, LOC107417431, LOC107428544, LOC107407602, LOC107420206, LOC107426655, LOC107433529, LOC107434109, LOC107414957, LOC107433458, LOC107403827, LOC107427205, LOC107406036, LOC107419988, LOC107426144, LOC107418852, LOC107407978, LOC107411905, LOC107423003, LOC107418250, LOC107432179, LOC107414190, LOC107410748,
LOC107426230, LOC107404457, LOC107434280, LOC107418722, LOC107433546, LOC107409380, LOC107419287, LOC107403283, LOC107425595, LOC107418922, LOC107412811, LOC107403832, LOC107417628, LOC107420108, LOC107410215, LOC107417515, LOC107432216, LOC107427829, LOC107435384, LOC107410692, TRNAQ-UUG, LOC107430212, LOC107422562, LOC107404864, LOC107418793,
LOC107422216, LOC107419159, LOC107411169, LOC107432589, LOC107432481, LOC107418045, LOC107418303, LOC107423628, LOC107434662, LOC107434686, LOC107412687, LOC107416439, LOC107430405, LOC107416444, TRNAA-AGC, LOC107414645, LOC107426229, LOC107413157, LOC107413851, LOC107404326, LOC107431828, LOC107426188, LOC107431720, LOC107405821, LOC107415291,
LOC107414500, LOC107413843, LOC107433489, LOC107412347, LOC107417468, LOC107405639, LOC107427961, LOC107406435, LOC107414107, LOC107404894, LOC107431486, LOC107435561, LOC107415885, LOC107428171, LOC107417403, LOC107433751, LOC107407736, LOC107404587, LOC107424229, LOC107417215, LOC107431778, LOC107428279, LOC107433356, LOC107432176, LOC107434405,
LOC107408722, LOC107409088, LOC107425414, LOC107411825, LOC107421675, LOC107411681, LOC107422400, LOC107426445, LOC107428561, LOC107412344, LOC107406527, LOC107415882, LOC107431540, LOC107432919, LOC107432876, LOC107405597, TRNAP-UGG, LOC107418872, LOC107404663, LOC107410300, LOC107428096, LOC107410070, LOC107413742, LOC107416873, LOC107420446,
LOC107419534, LOC107411537, LOC107417750, LOC107410568, LOC107405687, LOC107406872, LOC107424714, LOC107435650, LOC107428878, LOC107428277, LOC107410153, LOC107430535, LOC107413807, LOC107409432, LOC107414284, LOC107419368, LOC107428188, LOC107434291, LOC107433231, LOC107424141, LOC107430775, LOC107417645, LOC107412792, LOC107427649, LOC107415021,
LOC107429423, LOC107431911, LOC107408930, LOC107421979, LOC107425585, LOC107408206, LOC107412485, LOC107403584, LOC107431870, LOC107422940, LOC107417704, LOC107430582, LOC107415744, LOC107421208, LOC107404455, LOC107428975, LOC107411765, LOC107411826, LOC107435548, LOC107421024, LOC107414818, LOC107418482, LOC107417843, LOC107404069, LOC107409125,
LOC107434292, LOC107429745, LOC107424077, LOC107403255, LOC107425200, LOC107417264, LOC107413893, LOC107417646, LOC107403990, LOC107414757, LOC107414977, LOC107404077, LOC107422347, LOC107404060, LOC107432124, LOC107408384, LOC107428120, LOC107426656, LOC107427131, LOC107404325, LOC107414722, LOC107433444, LOC107434820, LOC107409174, LOC107417460,
LOC107407930, LOC107412310, LOC107433837, LOC107411902, LOC107427738, LOC107405262, LOC107403910, LOC107412548, LOC107404762, LOC107411713, LOC107423233, LOC107417198, LOC107432692, LOC107423669, LOC107415749, LOC107427709, LOC107429306, LOC107432930, LOC107426085, LOC107413568, LOC107434537, LOC107432761, LOC107427703, LOC107409649, LOC107420447,
LOC107429630, LOC107421896, LOC107419245, LOC107410380, LOC107424440, LOC107403385, LOC107435105, LOC107433223, LOC107409559, LOC107410734, LOC107413352, LOC107407248, LOC107411096, LOC107406276, LOC107427207, LOC107427913, LOC107415738, LOC107421923, LOC107430503, LOC107431228, LOC107408213, LOC107421340, LOC107421808, LOC107424773, LOC107426214,
LOC107432504, LOC107420879, LOC107418497, LOC107410559, LOC107416084, LOC107404050, LOC107427489, LOC107403707, LOC107422391, LOC107429533, LOC107428521, LOC107426522, LOC107434616, LOC107416443, LOC107433421, LOC107416012, LOC107411043, LOC107415509, LOC107427416, LOC107422009, LOC107421269, LOC107411678, LOC107422142, LOC107434655, LOC107407467,
LOC107406797, LOC107410560, LOC107417202, LOC107432849, LOC107425151, LOC107413323, LOC107411603, LOC107426605, LOC107405706, LOC107432500, LOC107429042, LOC107426875, LOC107417904, LOC107430060, LOC107403728, LOC107412339, LOC107420789, LOC107414803, LOC107406591, LOC107403958, LOC107423267, LOC107409622, LOC107426668, LOC107405824, LOC107432027,
LOC107434713, LOC107417829, LOC107425497, LOC107424053, LOC107404814, LOC107417953, LOC107433415, LOC107428111, LOC107433310, LOC107433316, LOC107417030, LOC107418551, LOC107410346, LOC107435019, LOC107429952, LOC107430495, LOC107415355, LOC107406711, LOC107419567, LOC107430252, LOC107416417, LOC107412923, LOC107417509, LOC107404846, LOC107427730,
LOC107413035, LOC107425097, LOC107413277, LOC107432737, LOC107431309, LOC107428800, LOC107426053, LOC107424128, LOC107406055, LOC107416620, LOC107420170, LOC107408999, LOC107433442, LOC107418650, LOC107413618, LOC107417175, LOC107412621, LOC107424252, LOC107429414, LOC107421513, LOC107435493, LOC107404191, LOC107428705, LOC107426321, LOC107425304,
LOC107404959, LOC107420089, LOC107425969, LOC107424443, LOC107403376, LOC107429862, LOC107410253, LOC107418325, LOC107414563, LOC107423681, LOC107429188, LOC107421178, LOC107429200, LOC107414933, LOC107414811, LOC107431452, LOC107420943, LOC107423567, LOC107430518, LOC107420908, LOC107427119, LOC107432386, LOC107421345, LOC107424480, LOC107418930
